Organism: Sarcophilus harrisii. Proteins placed by automatic annotation (unreviewed entries).

Member: L-serine-phosphatidylethanolamine phosphatidyltransferase (EC 2.7.8.29). Genes: ENSSHAG00000025887.1 (A0A7N4NYT2)
  a 1,2-diacyl-sn-glycero-3-phosphoethanolamine + L-serine = a 1,2-diacyl-sn-glycero-3-phospho-L-serine + ethanolamine [RHEA:27606]
  1-octadecanoyl-2-(4Z,7Z,10Z,13Z,16Z,19Z-docosahexaenoyl)-sn-glycero-3-phosphoethanolamine + L-serine = 1-octadecanoyl-2-(4Z,7Z,10Z,13Z,16Z,19Z-docosahexaenoyl)-sn-glycero-3-phosphoserine + ethanolamine [RHEA:41492]
  1-(1Z-octadecenyl)-2-(4Z,7Z,10Z,13Z,16Z,19Z-docosahexaenoyl)-sn-glycero-3-phosphoethanolamine + L-serine = 1-(1Z-octadecenyl)-2-(4Z,7Z,10Z,13Z,16Z,19Z-docosahexaenoyl)-sn-glycero-3-phospho-L-serine + ethanolamine [RHEA:41496]
  1-(1Z-octadecenyl)-2-(5Z,8Z,11Z,14Z- eicosatetraenoyl)-sn-glycero-3-phosphoethanolamine + L-serine = 1-(1Z-octadecenyl)-2-(5Z,8Z,11Z,14Z-eicosatetraenoyl)-sn-glycero-3-phospho-L-serine + ethanolamine [RHEA:41604]
  1-hexadecanoyl-2-(4Z,7Z,10Z,13Z,16Z,19Z-docosahexaenoyl)-sn-glycero-3-phosphoethanolamine + L-serine = 1-hexadecanoyl-2-(4Z,7Z,10Z,13Z,16Z,19Z-docosahexaenoyl)-sn-glycero-3-phosphoserine + ethanolamine [RHEA:41488]
  1-octadecanoyl-2-(9Z-octadecenoyl)-sn-glycero-3-phosphoethanolamine + L-serine = 1-octadecanoyl-2-(9Z-octadecenoyl)-sn-glycero-3-phospho-L-serine + ethanolamine [RHEA:40795]
  1-(1Z-octadecenyl)-2-(9Z-octadecenoyl)-sn-glycero-3-phosphoethanolamine + L-serine = 1-(1Z-octadecenyl)-2-(9Z-octadecenoyl)-sn-glycero-3-phospho-L-serine + ethanolamine [RHEA:41600]
  1-hexadecanoyl-2-(9Z-octadecenoyl)-sn-glycero-3-phosphoethanolamine + L-serine = 1-hexadecanoyl-2-(9Z-octadecenoyl)-sn-glycero-3-phospho-L-serine + ethanolamine [RHEA:41484]
  1-octadecanoyl-2-(5Z,8Z,11Z,14Z)-eicosatetraenoyl-sn-glycero-3-phosphoethanolamine + L-serine = 1-octadecanoyl-2-(5Z,8Z,11Z,14Z)-eicosatetraenoyl-sn-glycero-3-phosphoserine + ethanolamine [RHEA:41500]
Member: L-serine-phosphatidylethanolamine phosphatidyltransferase (EC 2.7.8.29). Genes: ENSSHAG00000025887.1 (A0A7N4NHB4)
  a 1,2-diacyl-sn-glycero-3-phosphoethanolamine + L-serine = a 1,2-diacyl-sn-glycero-3-phospho-L-serine + ethanolamine [RHEA:27606]
  1-(1Z-octadecenyl)-2-(4Z,7Z,10Z,13Z,16Z,19Z-docosahexaenoyl)-sn-glycero-3-phosphoethanolamine + L-serine = 1-(1Z-octadecenyl)-2-(4Z,7Z,10Z,13Z,16Z,19Z-docosahexaenoyl)-sn-glycero-3-phospho-L-serine + ethanolamine [RHEA:41496]
  1-(1Z-octadecenyl)-2-(9Z-octadecenoyl)-sn-glycero-3-phosphoethanolamine + L-serine = 1-(1Z-octadecenyl)-2-(9Z-octadecenoyl)-sn-glycero-3-phospho-L-serine + ethanolamine [RHEA:41600]
  1-octadecanoyl-2-(9Z-octadecenoyl)-sn-glycero-3-phosphoethanolamine + L-serine = 1-octadecanoyl-2-(9Z-octadecenoyl)-sn-glycero-3-phospho-L-serine + ethanolamine [RHEA:40795]
  1-octadecanoyl-2-(4Z,7Z,10Z,13Z,16Z,19Z-docosahexaenoyl)-sn-glycero-3-phosphoethanolamine + L-serine = 1-octadecanoyl-2-(4Z,7Z,10Z,13Z,16Z,19Z-docosahexaenoyl)-sn-glycero-3-phosphoserine + ethanolamine [RHEA:41492]
  1-hexadecanoyl-2-(4Z,7Z,10Z,13Z,16Z,19Z-docosahexaenoyl)-sn-glycero-3-phosphoethanolamine + L-serine = 1-hexadecanoyl-2-(4Z,7Z,10Z,13Z,16Z,19Z-docosahexaenoyl)-sn-glycero-3-phosphoserine + ethanolamine [RHEA:41488]
  1-hexadecanoyl-2-(9Z-octadecenoyl)-sn-glycero-3-phosphoethanolamine + L-serine = 1-hexadecanoyl-2-(9Z-octadecenoyl)-sn-glycero-3-phospho-L-serine + ethanolamine [RHEA:41484]
  1-(1Z-octadecenyl)-2-(5Z,8Z,11Z,14Z- eicosatetraenoyl)-sn-glycero-3-phosphoethanolamine + L-serine = 1-(1Z-octadecenyl)-2-(5Z,8Z,11Z,14Z-eicosatetraenoyl)-sn-glycero-3-phospho-L-serine + ethanolamine [RHEA:41604]
  1-octadecanoyl-2-(5Z,8Z,11Z,14Z)-eicosatetraenoyl-sn-glycero-3-phosphoethanolamine + L-serine = 1-octadecanoyl-2-(5Z,8Z,11Z,14Z)-eicosatetraenoyl-sn-glycero-3-phosphoserine + ethanolamine [RHEA:41500]
Member: L-serine-phosphatidylethanolamine phosphatidyltransferase (EC 2.7.8.29). Genes: ENSSHAG00000025887.1 (A0A7N4PKW7)
  a 1,2-diacyl-sn-glycero-3-phosphoethanolamine + L-serine = a 1,2-diacyl-sn-glycero-3-phospho-L-serine + ethanolamine [RHEA:27606]
  1-(1Z-octadecenyl)-2-(5Z,8Z,11Z,14Z- eicosatetraenoyl)-sn-glycero-3-phosphoethanolamine + L-serine = 1-(1Z-octadecenyl)-2-(5Z,8Z,11Z,14Z-eicosatetraenoyl)-sn-glycero-3-phospho-L-serine + ethanolamine [RHEA:41604]
  1-(1Z-octadecenyl)-2-(4Z,7Z,10Z,13Z,16Z,19Z-docosahexaenoyl)-sn-glycero-3-phosphoethanolamine + L-serine = 1-(1Z-octadecenyl)-2-(4Z,7Z,10Z,13Z,16Z,19Z-docosahexaenoyl)-sn-glycero-3-phospho-L-serine + ethanolamine [RHEA:41496]
  1-hexadecanoyl-2-(4Z,7Z,10Z,13Z,16Z,19Z-docosahexaenoyl)-sn-glycero-3-phosphoethanolamine + L-serine = 1-hexadecanoyl-2-(4Z,7Z,10Z,13Z,16Z,19Z-docosahexaenoyl)-sn-glycero-3-phosphoserine + ethanolamine [RHEA:41488]
  1-octadecanoyl-2-(4Z,7Z,10Z,13Z,16Z,19Z-docosahexaenoyl)-sn-glycero-3-phosphoethanolamine + L-serine = 1-octadecanoyl-2-(4Z,7Z,10Z,13Z,16Z,19Z-docosahexaenoyl)-sn-glycero-3-phosphoserine + ethanolamine [RHEA:41492]
  1-octadecanoyl-2-(9Z-octadecenoyl)-sn-glycero-3-phosphoethanolamine + L-serine = 1-octadecanoyl-2-(9Z-octadecenoyl)-sn-glycero-3-phospho-L-serine + ethanolamine [RHEA:40795]
  1-hexadecanoyl-2-(9Z-octadecenoyl)-sn-glycero-3-phosphoethanolamine + L-serine = 1-hexadecanoyl-2-(9Z-octadecenoyl)-sn-glycero-3-phospho-L-serine + ethanolamine [RHEA:41484]
  1-(1Z-octadecenyl)-2-(9Z-octadecenoyl)-sn-glycero-3-phosphoethanolamine + L-serine = 1-(1Z-octadecenyl)-2-(9Z-octadecenoyl)-sn-glycero-3-phospho-L-serine + ethanolamine [RHEA:41600]
  1-octadecanoyl-2-(5Z,8Z,11Z,14Z)-eicosatetraenoyl-sn-glycero-3-phosphoethanolamine + L-serine = 1-octadecanoyl-2-(5Z,8Z,11Z,14Z)-eicosatetraenoyl-sn-glycero-3-phosphoserine + ethanolamine [RHEA:41500]
Member: L-serine-phosphatidylethanolamine phosphatidyltransferase (EC 2.7.8.29). Genes: PTDSS1 (G3VVR3)
  a 1,2-diacyl-sn-glycero-3-phosphoethanolamine + L-serine = a 1,2-diacyl-sn-glycero-3-phospho-L-serine + ethanolamine [RHEA:27606]
  a 1,2-diacyl-sn-glycero-3-phosphocholine + L-serine = a 1,2-diacyl-sn-glycero-3-phospho-L-serine + choline [RHEA:45088]

Pathway: phosphatidylserine biosynthesis (phospholipid metabolism) in Sarcophilus harrisii.
